Pathway: Fanconi anemia pathway - Cornus florida (flowering dogwood)
KEGG pathway cflo03460
Organism: Cornus florida (flowering dogwood) (Eukaryotes > Plants > Eudicots > Dogwood family)
Genes are placed on KEGG's reference pathway by orthology. The organism may not use every step.
Only part of this genome's gene assignments is listed here.
Class: Genetic Information Processing > Replication and repair

[Interactions and regulation (reference wiring, genes placed by orthology)]
* 132299822 [WDR48] inhibits 132267041 [FANCL].
* 132313361 [BRCA2] activates 132279808 [RAD51].

[Genes]
* 132294627: DNA polymerase zeta [K02350; EC 2.7.7.7]
* 132279808: DNA repair protein RAD51 [K04482]
* 132300712: serine/threonine-protein kinase ATR [K06640; EC 2.7.11.1]
* 132313361: breast cancer 2 susceptibility protein [K08775]
* 132267041: E3 ubiquitin-protein ligase FANCL [K10606; EC 2.3.2.27]
* 132299822: WD repeat-containing protein 48 [K15361]
